# alpha-Linolenic acid metabolism - Myotis davidii (David's myotis)
KEGG pathway myd00592
Organism: Myotis davidii (David's myotis) (Eukaryotes > Animals > Mammals > Chiroptera)
Derived from the reference map by orthology, which does not show that the pathway is active here.
Class: Metabolism > Lipid metabolism

[Reactions]
- OPC8-CoA => trans-2-Enoyl-OPC8-CoA. OPC8-CoA + FAD <=> trans-2-Enoyl-OPC8-CoA + FADH2 (R07888, EC 1.3.3.6). Catalysed by acyl-CoA oxidase: ACOX1 (102752805), ACOX3 (102766056).
- 3-Oxo-OPC8-CoA => OPC6-CoA. OPC6-CoA + Acetyl-CoA <=> CoA + 3-Oxo-OPC8-CoA (R07891, EC 2.3.1.16). Catalysed by acetyl-CoA acyltransferase 1: ACAA1 (102759768).
- OPC6-CoA => trans-2-Enoyl-OPC6-CoA. OPC6-CoA + FAD <=> trans-2-Enoyl-OPC6-CoA + FADH2 (R07892, EC 1.3.3.6). Catalysed by acyl-CoA oxidase: ACOX1, ACOX3.
- 3-Oxo-OPC6-CoA => OPC4-CoA. OPC4-CoA + Acetyl-CoA <=> CoA + 3-Oxo-OPC6-CoA (R07895, EC 2.3.1.16). Catalysed by acetyl-CoA acyltransferase 1: ACAA1.
- OPC4-CoA => trans-2-Enoyl-OPC4-CoA. OPC4-CoA + FAD <=> trans-2-Enoyl-OPC4-CoA + FADH2 (R07896, EC 1.3.3.6). Catalysed by acyl-CoA oxidase: ACOX1, ACOX3.
- 3-Oxo-OPC4-CoA => (+)-7-Isojasmonic acid CoA. (+)-7-Isojasmonic acid CoA + Acetyl-CoA <=> CoA + 3-Oxo-OPC4-CoA (R07899, EC 2.3.1.16). Catalysed by acetyl-CoA acyltransferase 1: ACAA1.
- (9Z,12Z,15Z)-Octadecatrienoic acid => Stearidonic acid. (9Z,12Z,15Z)-Octadecatrienoic acid + Reduced acceptor + Oxygen <=> Stearidonic acid + Acceptor + 2 H2O (R07861, EC 1.14.19.-). Catalysed by acyl-CoA 6-desaturase (Delta-6 desaturase): FADS2 (102773468).
- Phosphatidylcholine => (9Z,12Z,15Z)-Octadecatrienoic acid. Phosphatidylcholine + H2O <=> 1-Acyl-sn-glycero-3-phosphocholine + (9Z,12Z,15Z)-Octadecatrienoic acid (R07859, EC 3.1.1.4). Catalysed by secretory phospholipase A2: 102751920, PLA2G3 (102752662), PLA2G2A (102753885), PLA2G12A (102754643), PLA2G1B (102758484), PLA2G10 (102759178), PLA2G2E (102769327), PLA2G2C (102772823), PLA2G2D (102773116), PLA2G5 (102773396), PLA2G2F (102773957), PLA2G12B (102774559); phospholipase B1, membrane-associated: PLB1 (102751623); cytosolic phospholipase A2: PLA2G4D (102754320), PLA2G4E (102754611), PLA2G4F (102771796), JMJD7 (102772466), PLA2G4A (102774327); calcium-independent phospholipase A2: PLA2G6 (102763469); HRAS-like suppressor 3: 102753616, 102755016, 102756786, 102756796, 102757081, 102762232.
- Phosphatidylcholine => (9Z,12Z,15Z)-Octadecatrienoic acid. Phosphatidylcholine + H2O <=> 2-Acyl-sn-glycero-3-phosphocholine + (9Z,12Z,15Z)-Octadecatrienoic acid (R07860, EC 3.1.1.32). Catalysed by HRAS-like suppressor 3: 102753616, 102755016, 102756786, 102756796, 102757081, 102762232.
